# Seita.7G220500 targets

Organism: Setaria italica
Source: PlantRegMap
Method: promoter motif matches that lie in conserved elements or pass the FunTFBS conservation filter

Targets with a functional binding site (FunTFBS) (44):
Seita.3G213800, Seita.1G240400, Seita.2G191000, Seita.4G112800, Seita.1G362000, Seita.3G194300, Seita.7G258800, Seita.5G148500, Seita.9G349800, Seita.7G013300, Seita.3G145800, Seita.4G088600, Seita.2G243000, Seita.5G110000, Seita.1G239800, Seita.4G224300, Seita.2G167700, Seita.9G427700, Seita.8G211800, Seita.1G360000, Seita.9G090800, Seita.8G013300, Seita.3G305200, Seita.9G440400, Seita.6G230000,
Seita.2G323300, Seita.6G181000, Seita.1G060800, Seita.6G129000, Seita.3G139000, Seita.7G323000, Seita.5G095500, Seita.9G192000, Seita.2G138100, Seita.1G294800, Seita.7G198600, Seita.3G237800, Seita.1G023600, Seita.2G196000, Seita.1G240200, Seita.1G065800, Seita.2G187600, Seita.9G364200, Seita.3G046300

Targets with a motif in a conserved element (236):
Seita.1G016000, Seita.1G016100, Seita.1G023300, Seita.1G039500, Seita.1G050100, Seita.1G055300, Seita.1G076900, Seita.1G092500, Seita.1G097000, Seita.1G099200, Seita.1G101000, Seita.1G143300, Seita.1G159800, Seita.1G160000, Seita.1G182900, Seita.1G189500, Seita.1G216200, Seita.1G230100, Seita.1G240300, Seita.1G240500, Seita.1G261500, Seita.1G267100, Seita.1G277600, Seita.1G280000, Seita.1G314100,
Seita.1G317700, Seita.1G319600, Seita.1G324100, Seita.1G348900, Seita.1G349200, Seita.1G357400, Seita.1G378800, Seita.1G378900, Seita.2G051000, Seita.2G117800, Seita.2G144200, Seita.2G157400, Seita.2G188500, Seita.2G204300, Seita.2G209000, Seita.2G225100, Seita.2G226500, Seita.2G226600, Seita.2G233700, Seita.2G233800, Seita.2G237900, Seita.2G291400, Seita.2G294400, Seita.2G329800, Seita.2G334200,
Seita.2G339800, Seita.2G352600, Seita.2G355100, Seita.2G357800, Seita.2G374700, Seita.2G389200, Seita.2G389400, Seita.2G412000, Seita.2G413200, Seita.3G022100, Seita.3G024900, Seita.3G026100, Seita.3G037400, Seita.3G038700, Seita.3G043000, Seita.3G053400, Seita.3G059600, Seita.3G095800, Seita.3G095900, Seita.3G101600, Seita.3G108900, Seita.3G114800, Seita.3G118900, Seita.3G121900, Seita.3G132100,
Seita.3G146700, Seita.3G159300, Seita.3G173500, Seita.3G187600, Seita.3G190300, Seita.3G196200, Seita.3G197800, Seita.3G202500, Seita.3G248600, Seita.3G250500, Seita.3G332700, Seita.3G338100, Seita.3G349700, Seita.3G377600, Seita.3G392400, Seita.3G393100, Seita.3G405600, Seita.4G023200, Seita.4G024100, Seita.4G060900, Seita.4G077000, Seita.4G093200, Seita.4G099200, Seita.4G100000, Seita.4G107800,
Seita.4G147200, Seita.4G147300, Seita.4G186200, Seita.4G192300, Seita.4G196500, Seita.4G202300, Seita.4G223800, Seita.4G271900, Seita.4G279200, Seita.5G000300, Seita.5G009500, Seita.5G061500, Seita.5G065600, Seita.5G068900, Seita.5G069000, Seita.5G071100, Seita.5G075900, Seita.5G079400, Seita.5G115100, Seita.5G149900, Seita.5G154800, Seita.5G158900, Seita.5G166800, Seita.5G208900, Seita.5G217400,
Seita.5G226300, Seita.5G238000, Seita.5G243600, Seita.5G258400, Seita.5G268500, Seita.5G270800, Seita.5G272500, Seita.5G298100, Seita.5G302000, Seita.5G304200, Seita.5G311400, Seita.5G312000, Seita.5G322600, Seita.5G330800, Seita.5G348700, Seita.5G351500, Seita.5G368800, Seita.5G373100, Seita.5G388800, Seita.5G394200, Seita.5G428200, Seita.5G437000, Seita.5G437300, Seita.5G469900, Seita.6G013100,
Seita.6G050800, Seita.6G055900, Seita.6G059300, Seita.6G060500, Seita.6G069500, Seita.6G084000, Seita.6G088900, Seita.6G090600, Seita.6G109900, Seita.6G130000, Seita.6G145400, Seita.6G167400, Seita.6G167900, Seita.6G177800, Seita.6G249500, Seita.7G030700, Seita.7G071800, Seita.7G077300, Seita.7G099500, Seita.7G107900, Seita.7G110600, Seita.7G112800, Seita.7G128900, Seita.7G143800, Seita.7G148600,
Seita.7G188800, Seita.7G197500, Seita.7G220500, Seita.7G239800, Seita.7G243300, Seita.7G266000, Seita.7G277200, Seita.7G279300, Seita.8G018900, Seita.8G019000, Seita.8G033900, Seita.8G040200, Seita.8G053100, Seita.8G056500, Seita.8G067400, Seita.8G067500, Seita.8G074000, Seita.8G085800, Seita.8G114800, Seita.8G161200, Seita.9G001500, Seita.9G039100, Seita.9G043300, Seita.9G055600, Seita.9G065300,
Seita.9G065400, Seita.9G072500, Seita.9G095700, Seita.9G099700, Seita.9G111400, Seita.9G147800, Seita.9G148600, Seita.9G165300, Seita.9G207300, Seita.9G213500, Seita.9G218800, Seita.9G225700, Seita.9G259700, Seita.9G261200, Seita.9G262500, Seita.9G327600, Seita.9G341300, Seita.9G371700, Seita.9G377600, Seita.9G450000, Seita.9G453900, Seita.9G490800, Seita.9G500300, Seita.9G510100, Seita.9G517500,
Seita.9G521100, Seita.9G533800, Seita.9G534400, Seita.9G543800, Seita.9G550000, Seita.9G553300, Seita.9G559100, Seita.9G565800, Seita.9G573200, Seita.J003600, Seita.J004700
